Ralgds
Organism: Rattus norvegicus (translated from human by orthology)
Identifier: F1LN84

Regulation collected from pathway and interaction resources:
1. Hras (GTPase HRas) activates Ralgds [BioGRID, DIP, HINT, HPRD, InnateDB, IntAct, KEGG, KEGG-MEDICUS, Lit-BM-17, NetPath, SPIKE, Wang; PMID 9038168, 24441586, 10783161, 10922060, 11786539, 15031288, 7809086, 7972015, 9150145, 9154803, 10545207, 20936779, 25241761, 11313862, 8550624, 17145710]
2. Rap1a (Ras-related protein Rap-1A) activates (majority of sources) or inhibits Ralgds [CA1, HINT, HPRD, HuRI, InnateDB, KEGG, Lit-BM-17, NetPath; PMID 7809086, 8636102, 10085114, 10922060, 11786539, 15856025, 22705156, 23236378, 21988832, 10022812]
3. Rap1b (Ras-related protein Rap-1b) activates (majority of sources) or inhibits Ralgds [CA1, HINT, HPRD, HuRI, InnateDB, KEGG, Lit-BM-17, NetPath; PMID 7809086, 8636102, 10085114, 10922060, 11786539, 15856025, 22705156, 23236378, 21988832, 10022812]
4. A0A0G2JTW1 activates Ralgds [CA1, Cui2007, HINT, HPRD, Lit-BM-17, Wang; PMID 10085114, 11786539, 28405688]
5. Rras2 activates Ralgds [HINT, HPRD, KEGG, Lit-BM-17; PMID 11788587, 21988832]
6. Mapk3 (Mitogen-activated protein kinase 3) acts on Ralgds [HPRD, PhosphoPoint; PMID 9155018]
7. Nf2 inhibits Ralgds [HPRD, Wang; PMID 16007223]
8. Nras (GTPase NRas) activates Ralgds [CA1, Cui2007, KEGG, KEGG-MEDICUS, Wang; PMID 7809086]
9. Pdpk1 activates Ralgds [HPRD, PhosphoPoint, Wang; PMID 11889038]
10. Rras (Ras-related protein R-Ras) activates Ralgds [HPRD, KEGG, Lit-BM-17; PMID 7809086]
11. Signalling regulators without a cited paper, each activates Ralgds: A0A8I5Y5L2 [Cui2007, Wang]; Akt1 [Wang]; Gnl3 [KEGG]
12. Signalling regulators without a cited paper, each activates (majority of sources) or inhibits Ralgds: Terf2ip [Cui2007, KEGG, Wang]
13. A0A0G2JSI8 regulates transcription of Ralgds [HTRIdb; PMID 20610535]
14. Binding partners, no direction known: Arrb2 [HPRD, Lit-BM-17; PMID 12105416]; Mras [BioGRID, HINT, HPRD; PMID 9400994, 10498616]; Rap2b [HINT, HPRD, Lit-BM-17; PMID 10085114, 11786539]; Rit2 [HPRD, InnateDB, SPIKE; PMID 10545207, 17145710]